Pathway: O-Antigen nucleotide sugar biosynthesis - Qiania dongpingensis
KEGG pathway qdo00541
Organism: Qiania dongpingensis (Prokaryotes > Bacteria > Clostridia > Qiania)
Projected from a reference pathway through KEGG orthologs, so not all of it need apply to this organism.
Class: Metabolism > Glycan biosynthesis and metabolism

dTDP-L-Rha biosynthesis, Glc-1P => dTDP-L-Rha (module M00793, complete in this genome)
(1) D-Glucose 1-phosphate => dTDP-glucose. dTTP + D-Glucose 1-phosphate <=> Diphosphate + dTDP-glucose (R02328, EC 2.7.7.24). Catalysed by glucose-1-phosphate thymidylyltransferase: rfbA (H9Q78_06940).
(2) dTDP-glucose => dTDP-4-oxo-6-deoxy-D-glucose. dTDP-glucose <=> dTDP-4-oxo-6-deoxy-D-glucose + H2O (R06513, EC 4.2.1.46). Catalysed by dTDP-glucose 4,6-dehydratase: rfbB (H9Q78_06935).
(3) dTDP-4-oxo-6-deoxy-D-glucose <=> dTDP-4-dehydro-beta-L-rhamnose (R06514, EC 5.1.3.13). Catalysed by dTDP-4-dehydrorhamnose 3,5-epimerase: rfbC (H9Q78_07130).
(4) dTDP-4-dehydro-beta-L-rhamnose => dTDP-L-rhamnose. dTDP-L-rhamnose + NADP+ <=> dTDP-4-dehydro-beta-L-rhamnose + NADPH + H+ (R02777, EC 1.1.1.133). Catalysed by dTDP-4-dehydrorhamnose reductase: rfbD (H9Q78_02060), rfbD (H9Q78_06930), rfbD (H9Q78_09180).

Further reactions
  dTDP-4-oxo-6-deoxy-D-glucose => dTDP-4-amino-4,6-dideoxy-D-galactose. dTDP-4-amino-4,6-dideoxy-D-galactose + 2-Oxoglutarate <=> dTDP-4-oxo-6-deoxy-D-glucose + L-Glutamate (R04438, EC 2.6.1.59). Catalysed by dTDP-4-amino-4,6-dideoxygalactose transaminase: rffA (H9Q78_07050).
  D-Glucose 1-phosphate <=> UDP-glucose. UTP + D-Glucose 1-phosphate <=> Diphosphate + UDP-glucose (R00289, EC 2.7.7.9). Catalysed by UTP--glucose-1-phosphate uridylyltransferase: galU (H9Q78_06945).

Modules complete in this genome
  dTDP-L-Rha biosynthesis, Glc-1P => dTDP-L-Rha (M00793)
